Gut microbiome atlas model msp_0680c: Glutathione metabolism
Organism: Muribaculaceae bacterium sp8 (metagenomic species pangenome msp_0680c)
6 reactions.
The model file names no subsystems; reactions are grouped by the subsystem or pathway that their identifiers have in BiGG, VMH, KEGG or MetaCyc, so a group may be only a fragment of its pathway.

1. glutathione hydralase (periplasmic), EC 2.3.2.2, 3.4.11.4
   H2O + GSH ⇌ L-Glutamate + Cys-Gly  (cytosol)

2. membrane alanyl aminopeptidase, EC 3.4.11.2, 3.4.11.1, 3.4.11.23, 3.4.13.3
   H2O + Cys-Gly ⇌ Glycine + L-Cysteine  (cytosol)

3. (5-L-Glutamyl)-L-amino-acid 5-glutamyltransferase (cyclizing), EC 2.3.2.4
   gamma-Glutamylcysteine → L-Cysteine + 5-Oxoproline  (cytosol)

4. (5-L-Glutamyl)-L-amino-acid 5-glutamyltransferase (cyclizing), EC 2.3.2.4
   (5-L-Glutamyl)-L-amino acid → 5-Oxoproline + L-Amino acid  (cytosol)

5. 2'-deoxyribonucleoside-diphosphate:tryparedoxin-disulfide, EC 1.17.4.1
   H2O + 2'-Deoxyribonucleoside diphosphate + Tryparedoxin disulfide → 2 H+ + Ribonucleoside diphosphate + Tryparedoxin  (cytosol)

6. 2'-deoxyribonucleoside-diphosphate:trypanothione-disulfide, EC 1.17.4.1
   TSH + Ribonucleoside diphosphate → H2O + TSST + 2'-Deoxyribonucleoside diphosphate  (cytosol)